Protein biosynthesis > ribosome biogenesis > small ribosomal subunit (SSU) > SSU proteome > component RPS21
Oryza sativa ssp. japonica, MapMan bin assignment (PLAZA 5.0)

Identifier: 17.1.3.1.23
Parent bin: Protein biosynthesis > ribosome biogenesis > small ribosomal subunit (SSU) > SSU proteome

Genes assigned to this bin (2):
- LOC4332813 (40S ribosomal protein S21-like)
- LOC4333672 (small ribosomal subunit protein eS21-like)
